Pentose phosphate pathway in Halopiger xanaduensis SH-6

Class: Carbohydrate degradation. Proteins placed by automatic annotation (unreviewed entries).

Sub-pathway: D-ribose 5-phosphate from D-ribulose 5-phosphate (non-oxidative stage)
Step 1 of 1: ribose-5-phosphate isomerase (EC 5.3.1.6). Genes: rpiA (Halxa_1441, F8DCN0)
  aldehydo-D-ribose 5-phosphate = D-ribulose 5-phosphate [RHEA:14657]

Sub-pathway: D-ribulose 5-phosphate from D-glucose 6-phosphate (oxidative stage)
Step 1 of 3: glucose-6-phosphate dehydrogenase [NAD(P)(+)] (EC 1.1.1.363). Genes: Halxa_1805 (F8D576)
  D-glucose 6-phosphate + NAD(+) = 6-phospho-D-glucono-1,5-lactone + NADH + H(+) [RHEA:38215]

Not placed at a step:
Member: phosphogluconate dehydrogenase (NAD(+)-dependent, decarboxylating) (EC 1.1.1.343). Genes: Halxa_3563 (F8DA97)
  6-phospho-D-gluconate + NAD(+) = D-ribulose 5-phosphate + CO2 + NADH [RHEA:33023]
